AGORA2 Collinsella aerofaciens ERR2221153: Nucleotide salvage pathway
Organism: Collinsella aerofaciens ERR2221153
4 reactions and 4 genes.

1. Adenine Phosphoribosyltransferase (ADPT), EC 2.4.2.7, 2.4.2.8
   Adenine + 5-Phospho-alpha-D-ribose 1-diphosphate -> AMP + Diphosphate  (cytosol)
   Genes: ERR2221153.contigs.RAST.CDS.129
   Rhea 16612; KEGG R00190; MetaNetX MNXR95482

2. Guanine Phosphoribosyltransferase (GUAPRT), EC 2.4.2.22, 2.4.2.7, 2.4.2.8
   Guanine + 5-Phospho-alpha-D-ribose 1-diphosphate -> GMP + Diphosphate  (cytosol)
   Genes: ERR2221153.contigs.RAST.CDS.226
   Rhea 25427; KEGG R01229; MetaNetX MNXR100409

3. Hypoxanthine Phosphoribosyltransferase (Hypoxanthine) (HXPRT), EC 2.4.2.8
   Hypoxanthine + 5-Phospho-alpha-D-ribose 1-diphosphate -> IMP + Diphosphate  (cytosol)
   Genes: ERR2221153.contigs.RAST.CDS.226
   Rhea 17976; KEGG R01132; MetaNetX MNXR100752

4. uracil phosphoribosyltransferase (UPPRT), EC 2.4.2.9
   5-Phospho-alpha-D-ribose 1-diphosphate + uracil -> Diphosphate + UMP  (cytosol)
   Genes: ERR2221153.contigs.RAST.CDS.757 and (ERR2221153.contigs.RAST.CDS.757 or ERR2221153.contigs.RAST.CDS.64)
   KEGG R00966; MetaNetX MNXR105142

Genes: ERR2221153.contigs.RAST.CDS.129, ERR2221153.contigs.RAST.CDS.226, ERR2221153.contigs.RAST.CDS.757, ERR2221153.contigs.RAST.CDS.64